EMBL GEMs Granulicella tundricola MP5ACTX9: Polyprenyl Metabolism
Organism: Granulicella tundricola MP5ACTX9
3 reactions and 2 genes.
The model file names no subsystems; reactions are grouped by the subsystem or pathway that their identifiers have in BiGG, VMH, KEGG or MetaCyc, so a group may be only a fragment of its pathway.

1. Decaprenyl synthase, EC 2.5.1.91
   Farnesyl diphosphate + 7 Isopentenyl diphosphate -> 7 Diphosphate + All trans Decaprenyl diphosphate  (cytosol)

2. Undecaprenyl-diphosphate synthase
   Isopentenyl diphosphate + All trans Decaprenyl diphosphate -> Diphosphate + Undecaprenyl diphosphate  (cytosol)
   Genes: WP_013579486.1

3. 2C-methyl-D-erythritol 2,4 cyclodiphosphate dehydratase
   2-C-methyl-D-erythritol 2,4-cyclodiphosphate + H+ -> 1-hydroxy-2-methyl-2-(E)-butenyl 4-diphosphate + H2O  (cytosol)
   Genes: WP_013580115.1

Genes: WP_013580115.1, WP_013579486.1